Organism: Actinidia chinensis
Source: MapMan bin assignment (PLAZA 5.0)

Genes assigned to this bin (2):
- Actinidia35950
- Actinidia39954

MapMan bin: RNA processing > pre-mRNA splicing > U6-associated LSm accessory ribonucleoprotein complex > component LSm5
Identifier: 16.2.3.5
Parent bin: RNA processing > pre-mRNA splicing > U6-associated LSm accessory ribonucleoprotein complex
